# Cell cycle organisation > cytokinesis > phragmoplast disassembly > NACK-PQR signalling pathway > MAPKK-kinase (NPK/ANP)

Organism: Hordeum vulgare
Source: MapMan bin assignment (PLAZA 5.0)

Genes assigned to this bin (1):
- Horvu_MOREX_5H01G341500

Identifier: 13.4.4.1.2
Parent bin: Cell cycle organisation > cytokinesis > phragmoplast disassembly > NACK-PQR signalling pathway
